ABC transporters - Alistipes putredinis
KEGG pathway aput02010
Organism: Alistipes putredinis (Prokaryotes > Bacteria > Bacteroidota > Alistipes)
Projected from a reference pathway through KEGG orthologs, so not all of it need apply to this organism.
Class: Environmental Information Processing > Membrane transport

[Interactions and regulation (reference wiring, genes placed by orthology)]
Molybdate is linked to L6V35_09510 [modF] (relation type not given).
Lipoprotein is linked to the complex of L6V35_09050 [lolD] + L6V35_01950 [lolC_E_F]/L6V35_02670 [lolC_E_F] (relation type not given).
Lipopolysaccharide is linked to L6V35_08670 [lptG] (relation type not given).
Phospholipid is linked to the complex of L6V35_03775 [mlaE] + L6V35_05040 [mlaD] (relation type not given).
Zinc cation is linked to the complex of L6V35_09750 [znuC] + L6V35_05415 [znuB] (relation type not given).
Cobalt ion is linked to the complex of L6V35_06610 [cbiQ] + L6V35_06605 [cbiM] + L6V35_06620 [cbiO] (relation type not given).
Nickel is linked to the complex of L6V35_06610 [cbiQ] + L6V35_06605 [cbiM] + L6V35_06620 [cbiO] (relation type not given).

[Genes]
L6V35_09510: ATP-binding cassette domain-containing protein [K05776]
L6V35_05040: MlaD family protein [K02067]
L6V35_03775: ABC transporter permease [K02066]
L6V35_05415: metal ABC transporter permease [K09816]
L6V35_09750: ATP-binding cassette domain-containing protein [K09817; EC 7.2.2.20]
L6V35_06605: energy-coupling factor ABC transporter permease [K02007]
L6V35_06610: energy-coupling factor transporter transmembrane protein EcfT [K02008]
L6V35_06620: energy-coupling factor ABC transporter ATP-binding protein [K02006]
L6V35_01950: hypothetical protein [K09808]
L6V35_02670: ABC transporter permease [K09808]
L6V35_09050: ABC transporter ATP-binding protein [K09810; EC 7.6.2.-]
L6V35_08670: LptF/LptG family permease [K11720]
